One subsystem of phaeogem Pleurocladia lacustris, a genome-scale metabolic model of Pleurocladia lacustris: 3 reactions and 17 genes.

- (R)-S-lactoylglutathione <=> methylglyoxal + glutathione in the cytosol. (R)-S-Lactoylglutathione methylglyoxal-lyase (isomerizing), encoded by (P_lacustris_contig976_16076_1) or (P_lacustris_contig363_9490_1) or (P_lacustris_contig2368_7092_1) or (P_lacustris_contig12_1511_1 and P_lacustris_contig12_1512_1 and P_lacustris_contig1659_4193_1 and P_lacustris_contig1083_700_1) or (P_lacustris_contig1171_1312_1) or (P_lacustris_contig926_15690_1) or (P_lacustris_contig118_1359_1) or (P_lacustris_contig1083_700_1 and P_lacustris_contig12_1511_1 and P_lacustris_contig198_5611_1 and P_lacustris_contig12_1512_1 and P_lacustris_contig1659_4193_1).
- (R)-S-lactoylglutathione + H2O => H+ + glutathione + (R)-lactate in the cytosol. S-(2-Hydroxyacyl)glutathione hydrolase, encoded by (P_lacustris_contig23_6884_1 and P_lacustris_contig23_6883_1) or (P_lacustris_contig473_10999_1).
- (R)-lactate + 2 an oxidized c-type cytochrome => pyruvate + 2 a reduced c-type cytochrome + 2 H+ in the cytosol. (R)-lactate:ferricytochrome-c 2-oxidoreductase, encoded by (P_lacustris_contig121_1576_1 and P_lacustris_contig121_1575_1) or (P_lacustris_contig486_11147_1).

Genes: P_lacustris_contig121_1576_1, P_lacustris_contig121_1575_1, P_lacustris_contig486_11147_1, P_lacustris_contig976_16076_1, P_lacustris_contig363_9490_1, P_lacustris_contig2368_7092_1, P_lacustris_contig12_1511_1, P_lacustris_contig12_1512_1, P_lacustris_contig1659_4193_1, P_lacustris_contig1083_700_1, P_lacustris_contig1171_1312_1, P_lacustris_contig926_15690_1, P_lacustris_contig118_1359_1, P_lacustris_contig198_5611_1, P_lacustris_contig23_6884_1, P_lacustris_contig23_6883_1, P_lacustris_contig473_10999_1

Subsystem: PWY-5386-1